Target: Mtr
Organism: Mus musculus (translated from human by orthology)
Identifier: A6H5Y3
Protein name: Methionine synthase

Regulation collected from pathway and interaction resources:
1. Ar (Androgen receptor) regulates transcription of Mtr [HTRIdb; PMID 20610535]
2. Foxp3 (Forkhead box protein P3) regulates transcription of Mtr [HTRIdb; PMID 20554955]
3. Binding partners, no direction known: Mtrr [DIP, HINT; PMID 16769880, 17477549]